Organism: Homo sapiens

Components:
- OPRM1 (Mu-type opioid receptor, UniProt P35372)
- MZT2B (Mitotic-spindle organizing protein 2B, UniProt Q6NZ67)
- ZWILCH (Protein zwilch homolog, UniProt Q9H900)

hu.MAP: huMAP3_10467.1
Evidence: machine learning method evidence used in automatic assertion (ECO:0008004)

Complex: Predicted complex MZT2B-OPRM1-ZWILCH
Complex Portal accession: CPX-20384